Taurine biosynthesis in Oikopleura dioica

Class: Organosulfur biosynthesis. Proteins placed by automatic annotation (unreviewed entries).

Sub-pathway: hypotaurine from L-cysteine
Step 1 of 2: cysteine dioxygenase (EC 1.13.11.20). Genes: GSOID_T00011564001 (E4WXD2), GSOID_T00011899001 (E4WY97), GSOID_T00015808001 (E4X1Q7)
  L-cysteine + O2 = 3-sulfino-L-alanine + H(+) [RHEA:20441]
